Pantothenate and CoA biosynthesis in Pongo abelii
Subsystem of 9601 (GEMsforTrophicLevels), a genome-scale metabolic model of Pongo abelii. It holds 20 reactions and 15 genes.

reaction | equation | compartment | EC | gene rule | PMID
HMR_4715 | ATP + pantetheine => ADP + H+ + phosphopantetheine | mitochondria | 2.7.1.33, 2.7.1.34 | PANK4 or PANK1 or PANK2 or PANK3 | 13163064, 15105273, 15659606
HMR_4499 | H+ + mitoApo-[ACP] + phosphopantetheine => H2O + mitoACP | mitochondria | 3.1.4.14 | - | 5553404, 5671058
HMR_4734 | ATP + H+ + phosphopantetheine => dephospho-CoA + PPi | mitochondria | 2.7.7.3 | COASY | 11923312, 11994049, 13163064, 15893380
HMR_4058 | ATP + dephospho-CoA => ADP + CoA + H+ | mitochondria | 2.7.1.24 | COASY | 11923312, 11994049, 13163064, 15893380
HMR_4731 | (R)-4-phosphopantothenoyl-cysteine + ADP + H+ <=> ATP + N-pantothenoylcysteine | mitochondria | 2.7.1.33 | PANK4 or PANK1 or PANK2 or PANK3 | 10625688, 13630913, 15105273, 15659606, 16040613
HMR_4733 | (R)-4-phosphopantothenoyl-cysteine + H+ => CO2 + phosphopantetheine | mitochondria | 4.1.1.36 | PPCDC | 11923312, 13630913, 15893380, 4459135, 6061681
HMR_7731 | CoA + H2O => dephospho-CoA + Pi | lysosome | 3.1.3.2 | ACP2 | -
HMR_3871 | ATP + dephospho-CoA => ADP + CoA + H+ | cytosol | 2.7.1.24 | COASY | 11923312, 11994049, 13163064, 15893380
HMR_4498 | [ACP] + H2O => apo-[ACP] + H+ + phosphopantetheine | cytosol | 3.1.4.14 | - | 220505, 5671058
HMR_4500 | apo-[ACP] + CoA => [ACP] + H+ + PAP | cytosol | 2.7.8.- | AASDHPPT | 12815048, 4561013
HMR_4727 | ATP + H+ + phosphopantetheine <=> dephospho-CoA + PPi | cytosol | 2.7.7.3 | COASY | 11923312, 11994049, 13163064, 15893380
HMR_4732 | dephospho-CoA + H2O => AMP + 2 H+ + phosphopantetheine | cytosol | 3.6.1.9 | ENPP3 or ENPP1 | 11579996, 11946484
HMR_8792 | H2O + phosphopantetheine => pantetheine + Pi | cytosol | - | - | -
HMR_4714 | ATP + pantetheine => ADP + H+ + phosphopantetheine | cytosol | 2.7.1.33, 2.7.1.34 | PANK4 or PANK1 or PANK2 or PANK3 | 13163064, 15105273, 15659606
HMR_4717 | H2O + pantetheine <=> cysteamine + pantothenate | cytosol | 3.5.1.92 | VNN1 or LOC100436777 | 13163064
HMR_4718 | ATP + pantothenate => ADP + D-4-phosphopantothenate + H+ | cytosol | 2.7.1.33 | PANK4 or PANK1 or PANK2 or PANK3 | 10625688, 11923312, 13630913, 15105273, 15659606, 15893380, 16040613, 17242360, 2995137, 2999132, 4337331, 7084227
HMR_4723 | CTP + cysteine + D-4-phosphopantothenate => (R)-4-phosphopantothenoyl-cysteine + CMP + H+ + PPi | cytosol | 6.3.2.5 | PPCS | 11923312, 12906824, 15893380
HMR_4725 | (R)-4-phosphopantothenoyl-cysteine + H+ => CO2 + phosphopantetheine | cytosol | 4.1.1.36 | PPCDC | 11923312, 13630913, 15893380, 4459135, 6061681
HMR_4730 | (R)-4-phosphopantothenoyl-cysteine + ADP + H+ <=> ATP + N-pantothenoylcysteine | cytosol | 2.7.1.33 | PANK4 or PANK1 or PANK2 or PANK3 | 10625688, 13630913, 15105273, 15659606, 16040613
HMR_4716 | H+ + N-pantothenoylcysteine => CO2 + pantetheine | cytosol | 4.1.1.30 | GCDH or ENSPPYG00000009614 | 13163064